Organism: Actinoplanes friuliensis DSM 7358. Proteins placed by automatic annotation (unreviewed entries).

Sub-pathway: protein N(6)-(lipoyl)lysine from octanoyl-[acyl-carrier-protein]
Step 1 of 2: lipoyl(octanoyl) transferase (EC 2.3.1.181). Genes: lipB (AFR_09240, U5VTL6)
  octanoyl-[ACP] + L-lysyl-[protein] = N(6)-octanoyl-L-lysyl-[protein] + holo-[ACP] + H(+) [RHEA:17665]
Step 2 of 2: lipoyl synthase (EC 2.8.1.8). Genes: lipA (AFR_09225, U5VTG2)
  [[Fe-S] cluster scaffold protein carrying a second [4Fe-4S](2+) cluster] + N(6)-octanoyl-L-lysyl-[protein] + 2 oxidized [2Fe-2S]-[ferredoxin] + 2 S-adenosyl-L-methionine + 4 H(+) = [[Fe-S] cluster scaffold protein] + N(6)-[(R)-dihydrolipoyl]-L-lysyl-[protein] + 4 Fe(3+) + 2 hydrogen sulfide + 2 5'-deoxyadenosine + 2 L-methionine + 2 reduced [2Fe-2S]-[ferredoxin] [RHEA:16585]

Pathway: protein lipoylation via endogenous pathway (protein modification) in Actinoplanes friuliensis DSM 7358.
